RNA processing > RNA modification > mRNA polyadenylation > Cleavage Stimulatory Factor (CstF) complex
Lotus japonicus, MapMan bin assignment (MapMan store resource 543)

Identifier: 16.2.2.3
Parent bin: RNA processing > RNA modification > mRNA polyadenylation
Child terms with annotated genes: RNA processing > RNA modification > mRNA polyadenylation > Cleavage Stimulatory Factor (CstF) complex > component CstF77/Rna14 (1); RNA processing > RNA modification > mRNA polyadenylation > Cleavage Stimulatory Factor (CstF) complex > component CstF64/Rna15 (1); RNA processing > RNA modification > mRNA polyadenylation > Cleavage Stimulatory Factor (CstF) complex > component CstF50 (1); RNA processing > RNA modification > mRNA polyadenylation > Cleavage Stimulatory Factor (CstF) complex > component ESP1 (1)

RNA processing > RNA modification > mRNA polyadenylation > Cleavage Stimulatory Factor (CstF) complex > component CstF77/Rna14 (1):
- lotjagi2g1v0090100

RNA processing > RNA modification > mRNA polyadenylation > Cleavage Stimulatory Factor (CstF) complex > component CstF64/Rna15 (1):
lotjagi5g1v0284300

RNA processing > RNA modification > mRNA polyadenylation > Cleavage Stimulatory Factor (CstF) complex > component CstF50 (1):
lotjagi1g1v0212000

RNA processing > RNA modification > mRNA polyadenylation > Cleavage Stimulatory Factor (CstF) complex > component ESP1 (1):
lotjagi4g1v0453000
